EMBL GEMs Hydrogenophaga taeniospiralis NBRC 102512: Valine, leucine and isoleucine degradation
Organism: Hydrogenophaga taeniospiralis NBRC 102512
4 reactions and 3 genes.
The model file names no subsystems; reactions are grouped by the subsystem or pathway that their identifiers have in BiGG, VMH, KEGG or MetaCyc, so a group may be only a fragment of its pathway.

- H2O + 2-Methylprop-2-enoyl-CoA -> (S)-3-Hydroxyisobutyryl-CoA in the cytosol. 3-hydroxyacyl-CoA dehydratase (3-hydroxyisobutyryl-CoA) (mitochondria) (EC 4.2.1.17), no gene assigned.
- H2O + Trans-2-Methylbut-2-enoyl-CoA <-> (S)-3-Hydroxy-2-methylbutyryl-CoA in the cytosol. 2 Methylprop 2 enoyl CoA  2 Methylbut 2 enoyl CoA (EC 4.2.1.17), no gene assigned.
- Nicotinamide adenine dinucleotide + (S)-3-Hydroxy-2-methylbutyryl-CoA <-> H+ + Nicotinamide adenine dinucleotide - reduced + 2-Methyl-3-acetoacetyl-CoA in the cytosol. 3 hydroxyacyl CoA dehydrogenase  2 Methylacetoacetyl CoA (EC 1.1.1.35), encoded by WP_068167433.1.
- Coenzyme A + 2-Methyl-3-acetoacetyl-CoA -> Acetyl-CoA + Propanoyl-CoA in the cytosol. 2-Methylacetyl-CoA thiolase (EC 2.3.1.9), encoded by WP_068167432.1 or WP_068168283.1.